Terpenoid backbone biosynthesis - Psychromonas ingrahamii
KEGG pathway pin00900
Organism: Psychromonas ingrahamii (Prokaryotes > Bacteria > other Gammaproteobacteria > Psychromonas)
Genes are placed on KEGG's reference pathway by orthology. The organism may not use every step.
Class: Metabolism > Metabolism of terpenoids and polyketides

[C5 isoprenoid biosynthesis, non-mevalonate pathway (module M00096, partly present)]
(1) D-Glyceraldehyde 3-phosphate + Pyruvate <=> 1-Deoxy-D-xylulose 5-phosphate. Pyruvate + D-Glyceraldehyde 3-phosphate <=> 1-Deoxy-D-xylulose 5-phosphate + CO2 (R05636, EC 2.2.1.7). Catalysed by 1-deoxy-D-xylulose-5-phosphate synthase: Ping_2240.
(2) 1-Deoxy-D-xylulose 5-phosphate => 2-C-Methyl-D-erythritol 4-phosphate. 2-C-Methyl-D-erythritol 4-phosphate + NADP+ <=> 1-Deoxy-D-xylulose 5-phosphate + NADPH + H+ (R05688, EC 1.1.1.267). Catalysed by 1-deoxy-D-xylulose-5-phosphate reductoisomerase: Ping_2970.
(3) 2-C-Methyl-D-erythritol 4-phosphate => 4-(Cytidine 5'-diphospho)-2-C-methyl-D-erythritol. 2-C-Methyl-D-erythritol 4-phosphate + CTP <=> 4-(Cytidine 5'-diphospho)-2-C-methyl-D-erythritol + Diphosphate (R05633, EC 2.7.7.60). Catalysed by 2-C-methyl-D-erythritol 4-phosphate cytidylyltransferase: Ping_0672.
(4) 4-(Cytidine 5'-diphospho)-2-C-methyl-D-erythritol => 2-Phospho-4-(cytidine 5'-diphospho)-2-C-methyl-D-erythritol. 4-(Cytidine 5'-diphospho)-2-C-methyl-D-erythritol + ATP <=> 2-Phospho-4-(cytidine 5'-diphospho)-2-C-methyl-D-erythritol + ADP (R05634, EC 2.7.1.148). Catalysed by 4-diphosphocytidyl-2-C-methyl-D-erythritol kinase: Ping_0912.
(5) 2-Phospho-4-(cytidine 5'-diphospho)-2-C-methyl-D-erythritol => 2-C-Methyl-D-erythritol 2,4-cyclodiphosphate. 2-Phospho-4-(cytidine 5'-diphospho)-2-C-methyl-D-erythritol <=> 2-C-Methyl-D-erythritol 2,4-cyclodiphosphate + CMP (R05637, EC 4.6.1.12). Catalysed by 2-C-methyl-D-erythritol 2,4-cyclodiphosphate synthase: Ping_0673.
(6) 2-C-Methyl-D-erythritol 2,4-cyclodiphosphate => 1-Hydroxy-2-methyl-2-butenyl 4-diphosphate. 2-C-Methyl-D-erythritol 2,4-cyclodiphosphate + 2 Reduced ferredoxin <=> 1-Hydroxy-2-methyl-2-butenyl 4-diphosphate + H2O + 2 Oxidized ferredoxin (R08689, EC 1.17.7.1). Catalysed by (E)-4-hydroxy-3-methylbut-2-enyl-diphosphate synthase: Ping_1168. Alternatively: 1-Hydroxy-2-methyl-2-butenyl 4-diphosphate + H2O + Oxidized flavodoxin <=> 2-C-Methyl-D-erythritol 2,4-cyclodiphosphate + Reduced flavodoxin (R10859, EC 1.17.7.3). Catalysed by (E)-4-hydroxy-3-methylbut-2-enyl-diphosphate synthase: Ping_1168.
(7) 1-Hydroxy-2-methyl-2-butenyl 4-diphosphate => Isopentenyl diphosphate. 1-Hydroxy-2-methyl-2-butenyl 4-diphosphate + 2 Reduced ferredoxin + 2 H+ <=> Isopentenyl diphosphate + 2 Oxidized ferredoxin + H2O (R05884, EC 1.17.7.4). Catalysed by 4-hydroxy-3-methylbut-2-en-1-yl diphosphate reductase: Ping_3268.
(8) Isopentenyl diphosphate <=> Dimethylallyl diphosphate. Reaction R01123. No gene is listed for this step.

[C10-C20 isoprenoid biosynthesis, bacteria (module M00364, partly present)]
(1) Dimethylallyl diphosphate + Isopentenyl diphosphate => Geranyl diphosphate. Dimethylallyl diphosphate + Isopentenyl diphosphate <=> Diphosphate + Geranyl diphosphate (R01658, EC 2.5.1.1). Catalysed by farnesyl diphosphate synthase: Ping_2239.
(2) Geranyl diphosphate + Isopentenyl diphosphate => trans,trans-Farnesyl diphosphate. Geranyl diphosphate + Isopentenyl diphosphate <=> Diphosphate + trans,trans-Farnesyl diphosphate (R02003, EC 2.5.1.10). Catalysed by farnesyl diphosphate synthase: Ping_2239.
(3) trans,trans-Farnesyl diphosphate + Isopentenyl diphosphate => Geranylgeranyl diphosphate. Reaction R02061. No gene is listed for this step.

[Further reactions]
  Acetyl-CoA <=> Acetoacetyl-CoA. 2 Acetyl-CoA <=> CoA + Acetoacetyl-CoA (R00238, EC 2.3.1.9). Catalysed by acetyl-CoA C-acetyltransferase: Ping_2401.
  trans-Anhydromevalonate 5-phosphate => Isopentenyl phosphate. trans-Anhydromevalonate 5-phosphate <=> Isopentenyl phosphate + CO2 (R12895, EC 4.1.1.126). Catalysed by flavin prenyltransferase: Ping_0827.
  1-Hydroxy-2-methyl-2-butenyl 4-diphosphate => Dimethylallyl diphosphate. Dimethylallyl diphosphate + 2 Oxidized ferredoxin + H2O <=> 1-Hydroxy-2-methyl-2-butenyl 4-diphosphate + 2 Reduced ferredoxin + 2 H+ (R08210, EC 1.17.7.4). Catalysed by 4-hydroxy-3-methylbut-2-en-1-yl diphosphate reductase: Ping_3268.
  trans,trans-Farnesyl diphosphate => di-trans,poly-cis-Undecaprenyl diphosphate. trans,trans-Farnesyl diphosphate + 8 Isopentenyl diphosphate <=> di-trans,poly-cis-Undecaprenyl diphosphate + 8 Diphosphate (R06447, EC 2.5.1.31). Catalysed by undecaprenyl diphosphate synthase: Ping_2972.
  trans,trans-Farnesyl diphosphate => all-trans-Octaprenyl diphosphate. trans,trans-Farnesyl diphosphate + 5 Isopentenyl diphosphate <=> all-trans-Octaprenyl diphosphate + 5 Diphosphate (R09248, EC 2.5.1.90). Catalysed by octaprenyl-diphosphate synthase: Ping_0524.
